Organism: Oligella urethralis DNF00040. Proteins placed by automatic annotation (unreviewed entries).

Sub-pathway: isopentenyl diphosphate from 1-deoxy-D-xylulose 5-phosphate
Step 1 of 6: 1-deoxy-D-xylulose-5-phosphate reductoisomerase (EC 1.1.1.267). Genes: dxr (HMPREF2130_08110, A0A096B9Z4)
  2-C-methyl-D-erythritol 4-phosphate + NADP(+) = 1-deoxy-D-xylulose 5-phosphate + NADPH + H(+) [RHEA:13717]
Step 2 of 6: 2-C-methyl-D-erythritol 4-phosphate cytidylyltransferase (EC 2.7.7.60). Genes: ispD (HMPREF2130_01015, A0A095ZDB9)
  2-C-methyl-D-erythritol 4-phosphate + CTP + H(+) = 4-CDP-2-C-methyl-D-erythritol + diphosphate [RHEA:13429]
Step 3 of 6: 4-(cytidine 5'-diphospho)-2-C-methyl-D-erythritol kinase (EC 2.7.1.148). Genes: ispE (HMPREF2130_03245, A0A095ZAY7)
  4-CDP-2-C-methyl-D-erythritol + ATP = 4-CDP-2-C-methyl-D-erythritol 2-phosphate + ADP + H(+) [RHEA:18437]
Step 4 of 6: 2-C-methyl-D-erythritol 2,4-cyclodiphosphate synthase (EC 4.6.1.12). Genes: ispF (HMPREF2130_01010, A0A095ZC92)
  4-CDP-2-C-methyl-D-erythritol 2-phosphate = 2-C-methyl-D-erythritol 2,4-cyclic diphosphate + CMP [RHEA:23864]
Step 5 of 6: (E)-4-hydroxy-3-methylbut-2-enyl-diphosphate synthase (flavodoxin) (EC 1.17.7.3). Genes: ispG (HMPREF2130_02325, A0A095ZBZ8)
  (2E)-4-hydroxy-3-methylbut-2-enyl diphosphate + oxidized [flavodoxin] + H2O + 2 H(+) = 2-C-methyl-D-erythritol 2,4-cyclic diphosphate + reduced [flavodoxin] [RHEA:43604]
Step 6 of 6: 4-hydroxy-3-methylbut-2-enyl diphosphate reductase (EC 1.17.7.4). Genes: ispH (HMPREF2130_05990, A0A096BBZ5)
  dimethylallyl diphosphate + 2 oxidized [2Fe-2S]-[ferredoxin] + H2O = (2E)-4-hydroxy-3-methylbut-2-enyl diphosphate + 2 reduced [2Fe-2S]-[ferredoxin] + 2 H(+) [RHEA:24825]
  isopentenyl diphosphate + 2 oxidized [2Fe-2S]-[ferredoxin] + H2O = (2E)-4-hydroxy-3-methylbut-2-enyl diphosphate + 2 reduced [2Fe-2S]-[ferredoxin] + 2 H(+) [RHEA:24488]

Pathway: isopentenyl diphosphate biosynthesis via DXP pathway (isoprenoid biosynthesis) in Oligella urethralis DNF00040.
